One subsystem of EMBL GEMs Deinococcus marmoris DSM 12784, a genome-scale metabolic model of Deinococcus marmoris DSM 12784: 3 reactions and 3 genes.
The model file names no subsystems; reactions are grouped by the subsystem or pathway that their identifiers have in BiGG, VMH, KEGG or MetaCyc, so a group may be only a fragment of its pathway.

reaction | equation | compartment | EC | gene rule | PMID
Acetyl-CoA synthase (propionate) | ATP + CoA + Propionate (n-C3:0) -> AMP + Propanoyl-CoA + Diphosphate | cytosol | 6.2.1.17 | WP_051655363.1 | -
Propionyl-CoA carboxylase | ATP + Bicarbonate + Propanoyl-CoA -> ADP + H+ + (S)-Methylmalonyl-CoA + Phosphate | cytosol | 6.4.1.3 | WP_029481509.1 | -
(S)-Methylmalonate semialdehyde:NAD+ oxidoreductase (CoA-propanoylating) | CoA + NAD+ + (S)-Methylmalonate semialdehyde -> CO2 + NADH + Propanoyl-CoA | cytosol | 1.2.1.27 | WP_029482658.1 | -

Genes: WP_051655363.1, WP_029482658.1, WP_029481509.1

Subsystem: Propanoate metabolism